Propanoate metabolism in Nocardia jiangxiensis NBRC 101359
Subsystem of EMBL GEMs Nocardia jiangxiensis NBRC 101359, a genome-scale metabolic model of Nocardia jiangxiensis NBRC 101359. It holds 3 reactions and 12 genes.
The model file names no subsystems; reactions are grouped by the subsystem or pathway that their identifiers have in BiGG, VMH, KEGG or MetaCyc, so a group may be only a fragment of its pathway.

- ATP + CoA + Propionate (n-C3:0) => AMP + Propanoyl-CoA + Diphosphate in the cytosol. Acetyl-CoA synthase (propionate) (EC 6.2.1.17), encoded by WP_040817884.1 or WP_040818354.1 or WP_040831249.1 or WP_085997647.1.
- ATP + Bicarbonate + Propanoyl-CoA => ADP + H+ + (S)-Methylmalonyl-CoA + Phosphate in the cytosol. Propionyl-CoA carboxylase (EC 6.4.1.3), encoded by WP_040822263.1 or (WP_040819373.1 and WP_040828579.1) or (WP_040820655.1 and WP_085997897.1) or (WP_040828578.1 and WP_040828579.1) or (WP_040828578.1 and WP_040831589.1).
- CoA + NAD+ + (S)-Methylmalonate semialdehyde => CO2 + NADH + Propanoyl-CoA in the cytosol. (S)-Methylmalonate semialdehyde:NAD+ oxidoreductase (CoA-propanoylating) (EC 1.2.1.27), encoded by WP_040825797.1.